Organism: Lupinus albus
Source: MapMan bin assignment (PLAZA 5.0)

Genes assigned to this bin (1):
- Lalb_Chr25g0279081

MapMan bin: RNA processing > organelle machinery > pre-mRNA splicing > mitochondrial RNA splicing > splicing factor (MID1)
Identifier: 16.11.4.2.4
Parent bin: RNA processing > organelle machinery > pre-mRNA splicing > mitochondrial RNA splicing
